Organism: Lotus japonicus
Source: MapMan bin assignment (MapMan store resource 543)

Genes assigned to this bin (1):
- lotjagi5g1v0000800

MapMan bin: DNA damage response > interstrand crosslink (ICL) repair > dsDNA helicase (FANCJ)
Identifier: 14.8.2
Parent bin: DNA damage response > interstrand crosslink (ICL) repair
